Clostridium acetobutylicum DSM 1731

Carbohydrate-active enzymes of this genome, by CAZy family (locus or protein name [GenBank protein]).
Taxonomy ID: 991791
Lineage: cellular organisms; Bacteria; Bacillati; Bacillota; Clostridia; Eubacteriales; Clostridiaceae; Clostridium; Clostridium acetobutylicum
Glycoside Hydrolases (GH) in 79 proteins; GlycosylTransferases (GT) in 75 proteins; Polysaccharide Lyases (PL) in 6 proteins; Carbohydrate Esterases (CE) in 14 proteins; Carbohydrate-Binding Modules (CBM) in 29 proteins

GH1 (7): SMB_G1433 [AEI31792.1]; SMB_G1102 [AEI31608.1]; SMB_G0759 (AbgA) [AEI33166.1]; SMB_P010 (BglA) [AEI34753.1]; SMB_G0393 (BglC) [AEI33204.1]; SMB_G2999 (LacG) [AEI33369.1]; SMB_G1430 (BglH) [AEI33986.1]
GH3 (2): SMB_G1093 [AEI31599.1]; SMB_G0187 [AEI31098.1]
GH4 (2): SMB_G0545 (MalH) [AEI33503.1]; SMB_G3464 (PagL) [AEI33928.1]
GH5 (4): SMB_G0841 (EngD) [AEI34705.1]; SMB_G0935 [AEI31500.1]; SMB_G0929 (CelB) [AEI33087.1]; SMB_G0842 (EngD) [AEI34706.1]
GH5+CBM13+CBM13 (1): SMB_G0720 (EglA) [AEI34191.1]
GH5+CBM65 (1): SMB_G3507 [AEI34646.1]
GH9 (1): SMB_G0934 [AEI31499.1]
GH9+CBM3 (2): SMB_G0933 (CelI) [AEI33823.1]; SMB_G0930 (CelccG) [AEI34125.1]
GH10 (2): SMB_P052 (XynB) [AEI34795.1]; SMB_P114 [AEI34857.1]
GH13 (1): SMB_G2721 (NplT) [AEI33139.1]
GH13+CBM25 (1): SMB_P096 (AmyA) [AEI34839.1]
GH13+CBM25+CBM25+CBM25 (1): SMB_P166 (AmyA) [AEI34909.1]
GH15 (1): SMB_G2846 [AEI32563.1]
GH16 (1): SMB_G2843 [AEI34306.1]
GH18 (1): SMB_G1581 (YvbX) [AEI34043.1]
GH23 (2): SMB_G1118 (SlT) [AEI33967.1]; SMB_G2712 [AEI32495.1]
GH24 (1): SMB_P149 [AEI34892.1]
GH25 (4): SMB_G1901 [AEI34470.1]; SMB_G2656 [AEI32472.1]; SMB_G1126 (LyC) [AEI34469.1]; SMB_G0566 (LyC) [AEI34468.1]
GH26 (5): SMB_G0340 (ManB) [AEI34141.1]; SMB_G0551 (GmuG) [AEI33523.1]; SMB_G0550 [AEI31294.1]; SMB_G0552 [AEI31295.1]; SMB_G2591 (CelH) [AEI34297.1]
GH28 (2): SMB_G3725 (PehX) [AEI34072.1]; SMB_G0363 (PgL) [AEI33761.1]
GH30+CBM13 (2): SMB_P116 [AEI34859.1]; SMB_P117 [AEI34860.1]
GH31 (1): SMB_G1103 (YicI) [AEI33564.1]
GH31+CBM26+CBM26 (2): SMB_G2927 [AEI34455.1]; SMB_G2285 (XylS) [AEI34454.1]
GH32 (2): SMB_G1798 (LevB) [AEI33389.1]; SMB_G0434 (SacA) [AEI33600.1]
GH32+CBM38+GH32+CBM38+CBM66 (1): SMB_G1487 (SacC) [AEI33717.1]
GH35 (1): SMB_G2549 [AEI32403.1]
GH39 (1): SMB_P115 [AEI34858.1]
GH43 (1): SMB_G1554 [AEI31856.1]
GH43+CBM13 (1): SMB_G0591 (YxiA) [AEI33332.1]
GH43+CBM6 (1): SMB_P113 (XynD) [AEI34856.1]
GH43+CBM6+CBM13 (1): SMB_P118 [AEI34861.1]
GH43+CBM91 (2): SMB_P112 [AEI34855.1]; SMB_G3490 (XynD) [AEI34378.1]
GH44 (1): SMB_G0932 (CelA) [AEI34285.1]
GH48 (1): SMB_G0928 (CelccF) [AEI33201.1]
GH51 (1): SMB_G3474 [AEI32845.1]
GH53 (1): SMB_G2605 (GanA) [AEI33978.1]
GH57 (1): SMB_G2449 [AEI32328.1]
GH65 (1): SMB_G2720 (YvdK) [AEI33460.1]
GH68 (2): SMB_G1799 (SacB) [AEI34153.1]; SMB_G1797 (Sacb1) [AEI34106.1]
GH73 (1): SMB_G2359 (LytD) [AEI33588.1]
GH74 (1): SMB_G0936 [AEI31501.1]
GH105 (1): SMB_G0367 (YteR) [AEI33983.1]
GH113 (1): SMB_G2456 [AEI32333.1]
GH166 (1): SMB_G0752 [AEI31404.1]
GH171 (1): SMB_G0190 (YbbC) [AEI33041.1]
GH190 (1): SMB_G3280 [AEI32727.1]
GHnc (1): SMB_G1139 (YqbO) [AEI34649.1]
GT1 (4): SMB_G2039 [AEI32126.1]; SMB_G2751 [AEI32514.1]; SMB_P044 [AEI34787.1]; SMB_G2029 [AEI32120.1]
GT2 (33): SMB_G2204 (YdaM) [AEI33033.1]; SMB_G2346 [AEI34656.1]; SMB_G2613 [AEI32443.1]; SMB_G1510 [AEI31833.1]; SMB_G1716 (IcaA) [AEI33218.1]; SMB_G0811 (WcaA) [AEI34537.1]; SMB_G2558 (PgaC) [AEI33923.1]; SMB_G2443 [AEI32323.1]; SMB_G2208 (YibD) [AEI34720.1]; SMB_G3702 (YkcC) [AEI34659.1]; SMB_G2623 (YbfF) [AEI34093.1]; SMB_G2557 (YcdQ) [AEI33981.1]; SMB_G2624 [AEI32451.1]; SMB_G2355 [AEI32277.1]; SMB_G0199 [AEI34658.1]; SMB_G3345 [AEI32758.1]; SMB_G2209 [AEI32210.1]; SMB_G2205 [AEI32209.1]; SMB_G1513 [AEI34718.1]; SMB_G3105 (RfbF) [AEI34657.1]; SMB_G2354 [AEI32276.1]; SMB_G2358 [AEI32280.1]; SMB_G2380 [AEI34538.1]; SMB_G1678 [AEI31926.1]; SMB_G2207 (YibD) [AEI34719.1]; SMB_G1586 (BcsA) [AEI33806.1]; SMB_G1640 [AEI31895.1]; SMB_G2385 [AEI32297.1]; SMB_G2439 [AEI32321.1]; SMB_G2206 [AEI34604.1]; SMB_G2379 [AEI32293.1]; SMB_G2381 [AEI32294.1]; SMB_G2382 [AEI32295.1]
GT2+GTnc (1): SMB_G2361 [AEI32282.1]
GT4 (17): SMB_G2440 (MfpsA) [AEI33834.1]; SMB_G3104 [AEI32673.1]; SMB_G2571 (MgtA) [AEI33783.1]; SMB_G3635 [AEI32946.1]; SMB_G3088 [AEI32669.1]; SMB_G2347 [AEI32273.1]; SMB_G3107 [AEI32675.1]; SMB_G3051 [AEI32648.1]; SMB_G1071 (WcaL) [AEI33960.1]; SMB_G2943 (RfbU) [AEI33132.1]; SMB_G2947 [AEI32605.1]; SMB_G3106 [AEI32674.1]; SMB_G0750 [AEI31402.1]; SMB_G3087 [AEI32668.1]; SMB_G3085 [AEI32666.1]; SMB_G3093 [AEI32671.1]; SMB_G3348 [AEI32761.1]
GT5 (1): SMB_G2272 (GlgA) [AEI33735.1]
GT26 (1): SMB_G2351 (TarA) [AEI33360.1]
GT28 (2): SMB_G2933 (UgtP) [AEI34017.1]; SMB_G2264 (MurG) [AEI33441.1]
GT35 (2): SMB_G0874 [AEI34386.1]; SMB_G1689 (GlgP) [AEI34387.1]
GT51 (2): SMB_G2335 [AEI34523.1]; SMB_P075 [AEI34818.1]
GT84+GH189+GH94 (1): SMB_G0623 [AEI31333.1]
GT119 (3): SMB_G2159 (SpovE) [AEI33426.1]; SMB_G1272 (RodA) [AEI33601.1]; SMB_G0515 (FtsW) [AEI33851.1]
GT121 (2): SMB_G2352 [AEI32275.1]; SMB_G3329 [AEI32751.1]
GTnc (5): SMB_G2219 [AEI32217.1]; SMB_G3102 (TuaH) [AEI34219.1]; SMB_G2360 [AEI32281.1]; SMB_G1639 [AEI31894.1]; SMB_G2383 [AEI32296.1]
PL1 (1): SMB_G0820 [AEI31450.1]
PL9 (5): SMB_P055 (PelL) [AEI34798.1]; SMB_G3424 [AEI32814.1]; SMB_G0828 (PelL) [AEI33573.1]; SMB_G0587 (fragment) [AEI31318.1]; SMB_G2000 (fragment) [AEI32099.1]
CE2 (1): SMB_G0549 (CelE) [AEI33836.1]
CE4 (9): SMB_G3053 [AEI32650.1]; SMB_G2431 [AEI32316.1]; SMB_G0977 (YjeA) [AEI33655.1]; SMB_G0091 (Xyn11A) [AEI33896.1]; SMB_G1382 (YheN) [AEI33786.1]; SMB_G2418 [AEI32311.1]; SMB_G1055 [AEI31570.1]; SMB_G3414 [AEI32809.1]; SMB_G3045 [AEI32645.1]
CE8 (1): SMB_G3410 [AEI32806.1]
CE9 (1): SMB_G0193 (NagA) [AEI33048.1]
CEnc+CBM13 (1): SMB_P070 [AEI34813.1]
CBM3 (1): SMB_G0927 [AEI31498.1]
CBM4+GH9 (1): SMB_G0574 (CelK) [AEI33384.1]
CBM20 (1): SMB_G2273 (CgT) [AEI33126.1]
CBM21+CBM21 (1): SMB_P127 [AEI34870.1]
CBM48+GH13 (1): SMB_G2714 [AEI32497.1]
CBM50 (1): SMB_G2939 [AEI32602.1]
CBM50+CBM50 (1): SMB_G1253 (YkvT) [AEI33785.1]
CBM50+CBM50+GH18 (1): SMB_G2782 (YaaH) [AEI33056.1]
CBM56 (1): SMB_G0732 [AEI31389.1]
CBM114+CE26 (1): SMB_G0749 [AEI31401.1]